A KEGG organism pathway
Organism: Periweissella cryptocerci (Prokaryotes > Bacteria > Bacilli > Periweissella)
Derived from the reference map by orthology, which does not show that the pathway is active here.
Only part of this genome's gene assignments is listed here.

Reaction sequence 1 (genes listed for only part of it):
1. L-Aspartate => 4-Phospho-L-aspartate. ATP + L-Aspartate <=> ADP + 4-Phospho-L-aspartate (R00480, EC 2.7.2.4). Catalysed by aspartate kinase: EQG49_04595, EQG49_11590.
2. 4-Phospho-L-aspartate => L-Aspartate 4-semialdehyde. L-Aspartate 4-semialdehyde + Orthophosphate + NADP+ <=> 4-Phospho-L-aspartate + NADPH + H+ (R02291, EC 1.2.1.11). Catalysed by aspartate-semialdehyde dehydrogenase: EQG49_11630.
3. L-Aspartate 4-semialdehyde => (2S,4S)-4-Hydroxy-2,3,4,5-tetrahydrodipicolinate. L-Aspartate 4-semialdehyde + Pyruvate <=> (2S,4S)-4-Hydroxy-2,3,4,5-tetrahydrodipicolinate + H2O (R10147, EC 4.3.3.7). Catalysed by 4-hydroxy-tetrahydrodipicolinate synthase: dapA (EQG49_11615).
4. (2S,4S)-4-Hydroxy-2,3,4,5-tetrahydrodipicolinate => 2,3,4,5-Tetrahydrodipicolinate. 2,3,4,5-Tetrahydrodipicolinate + NAD+ + H2O <=> (2S,4S)-4-Hydroxy-2,3,4,5-tetrahydrodipicolinate + NADH + H+ (R04198, EC 1.17.1.8). Catalysed by 4-hydroxy-tetrahydrodipicolinate reductase: EQG49_11620. Alternatively: 2,3,4,5-Tetrahydrodipicolinate + NADP+ + H2O <=> (2S,4S)-4-Hydroxy-2,3,4,5-tetrahydrodipicolinate + NADPH + H+ (R04199, EC 1.17.1.8). Catalysed by 4-hydroxy-tetrahydrodipicolinate reductase: EQG49_11620.
5. 2,3,4,5-Tetrahydrodipicolinate => N-Acetyl-L-2-amino-6-oxopimelate. 2,3,4,5-Tetrahydrodipicolinate + Acetyl-CoA + H2O <=> N-Acetyl-L-2-amino-6-oxopimelate + CoA (R04364, EC 2.3.1.89). Catalysed by tetrahydrodipicolinate N-acetyltransferase: dapD (EQG49_11605).
6. N-Acetyl-L-2-amino-6-oxopimelate => N6-Acetyl-LL-2,6-diaminoheptanedioate. N6-Acetyl-LL-2,6-diaminoheptanedioate + 2-Oxoglutarate <=> N-Acetyl-L-2-amino-6-oxopimelate + L-Glutamate (R04467, EC 2.6.1.-). Catalysed by aminotransferase: EQG49_11625.
7. N6-Acetyl-LL-2,6-diaminoheptanedioate <=> LL-2,6-Diaminoheptanedioate. N6-Acetyl-LL-2,6-diaminoheptanedioate + H2O <=> Acetate + LL-2,6-Diaminoheptanedioate (R02733, EC 3.5.1.47). Catalysed by N-acetyldiaminopimelate deacetylase: EQG49_11610.
8. LL-2,6-Diaminoheptanedioate <=> meso-2,6-Diaminoheptanedioate. Reaction R02735.
9. meso-2,6-Diaminoheptanedioate => L-Lysine. meso-2,6-Diaminoheptanedioate <=> L-Lysine + CO2 (R00451, EC 4.1.1.20). Catalysed by diaminopimelate decarboxylase: lysA (EQG49_11600).

Further reactions:
- N-Succinyl-LL-2,6-diaminoheptanedioate => LL-2,6-Diaminoheptanedioate. N-Succinyl-LL-2,6-diaminoheptanedioate + H2O <=> Succinate + LL-2,6-Diaminoheptanedioate (R02734, EC 3.5.1.18). Catalysed by succinyl-diaminopimelate desuccinylase: EQG49_01795.
- meso-2,6-Diaminoheptanedioate => UDP-N-acetylmuramoyl-L-alanyl-gamma-D-glutamyl-meso-2,6-diaminopimelate. ATP + UDP-N-acetylmuramoyl-L-alanyl-D-glutamate + meso-2,6-Diaminoheptanedioate <=> ADP + Orthophosphate + UDP-N-acetylmuramoyl-L-alanyl-gamma-D-glutamyl-meso-2,6-diaminopimelate (R02788, EC 6.3.2.13). Catalysed by UDP-N-acetylmuramoyl-L-alanyl-D-glutamate--2,6-diaminopimelate ligase: EQG49_03355.
- UDP-N-acetylmuramoyl-L-alanyl-gamma-D-glutamyl-meso-2,6-diaminopimelate => UDP-N-acetylmuramoyl-L-alanyl-D-glutamyl-6-carboxy-L-lysyl-D-alanyl-D-alanine. ATP + UDP-N-acetylmuramoyl-L-alanyl-gamma-D-glutamyl-meso-2,6-diaminopimelate + D-Alanyl-D-alanine <=> ADP + Orthophosphate + UDP-N-acetylmuramoyl-L-alanyl-D-glutamyl-6-carboxy-L-lysyl-D-alanyl-D-alanine (R04617, EC 6.3.2.10). Catalysed by UDP-N-acetylmuramoyl-tripeptide--D-alanyl-D-alanine ligase: EQG49_06115.
- L-Homoserine <=> L-Aspartate 4-semialdehyde. L-Homoserine + NAD+ <=> L-Aspartate 4-semialdehyde + NADH + H+ (R01773, EC 1.1.1.3). Catalysed by homoserine dehydrogenase: EQG49_04645.
- L-Homoserine <=> L-Aspartate 4-semialdehyde. L-Homoserine + NADP+ <=> L-Aspartate 4-semialdehyde + NADPH + H+ (R01775, EC 1.1.1.3). Catalysed by homoserine dehydrogenase: EQG49_04645.

The pathway described above: Lysine biosynthesis - Periweissella cryptocerci
KEGG pathway wei00300
Class: Metabolism > Amino acid metabolism
